L-methionine biosynthesis via de novo pathway in Agarivorans albus MKT 106

Class: Amino-acid biosynthesis. Proteins placed by automatic annotation (unreviewed entries).

Sub-pathway: L-homoserine from L-aspartate
Step 1 of 3: aspartate kinase (EC 2.7.2.4). Genes: AALB_3141 (R9PTV1)
  L-aspartate + ATP = 4-phospho-L-aspartate + ADP [RHEA:23776]
Step 1 of 3: aspartate kinase (EC 2.7.2.4); homoserine dehydrogenase (EC 1.1.1.3). Genes: AALB_0010 (R9PEY1), AALB_1161 (R9PSH8)
  L-aspartate + ATP = 4-phospho-L-aspartate + ADP [RHEA:23776]
  L-homoserine + NAD(+) = L-aspartate 4-semialdehyde + NADH + H(+) [RHEA:15757]
  L-homoserine + NADP(+) = L-aspartate 4-semialdehyde + NADPH + H(+) [RHEA:15761]
Step 2 of 3: aspartate-semialdehyde dehydrogenase (EC 1.2.1.11). Genes: asd (AALB_4143, R9PS04)
  L-aspartate 4-semialdehyde + phosphate + NADP(+) = 4-phospho-L-aspartate + NADPH + H(+) [RHEA:24284]

Sub-pathway: L-methionine from L-homocysteine (MetE route)
Step 1 of 1: 5-methyltetrahydropteroyltriglutamate--homocysteine S-methyltransferase (EC 2.1.1.14). Genes: metE (AALB_1709, R9PJR5)
  5-methyltetrahydropteroyltri-L-glutamate + L-homocysteine = tetrahydropteroyltri-L-glutamate + L-methionine [RHEA:21196]

Sub-pathway: L-methionine from L-homocysteine (MetH route)
Step 1 of 1: methionine synthase (EC 2.1.1.13). Genes: AALB_2437 (R9PLW8)
  (6S)-5-methyl-5,6,7,8-tetrahydrofolate + L-homocysteine = (6S)-5,6,7,8-tetrahydrofolate + L-methionine [RHEA:11172]

Sub-pathway: O-succinyl-L-homoserine from L-homoserine
Step 1 of 1: homoserine O-succinyltransferase (EC 2.3.1.46). Genes: metAS (AALB_2438, R9PM87)
  L-homoserine + succinyl-CoA = O-succinyl-L-homoserine + CoA [RHEA:22008]
